A KEGG organism pathway
Organism: Wielerella bovis (Prokaryotes > Bacteria > Betaproteobacteria > Wielerella)
Derived from the reference map by orthology, which does not show that the pathway is active here.

Reactions
- UDP-N-acetyl-alpha-D-glucosamine => UDP-N-acetyl-3-(1-carboxyvinyl)-D-glucosamine. Phosphoenolpyruvate + UDP-N-acetyl-alpha-D-glucosamine <=> UDP-N-acetyl-3-(1-carboxyvinyl)-D-glucosamine + Orthophosphate (R00660, EC 2.5.1.7). Catalysed by UDP-N-acetylglucosamine 1-carboxyvinyltransferase: murA (MIS45_10175).
- UDP-N-acetyl-3-(1-carboxyvinyl)-D-glucosamine => UDP-N-acetylmuramate. UDP-N-acetylmuramate + NAD+ <=> UDP-N-acetyl-3-(1-carboxyvinyl)-D-glucosamine + NADH + H+ (R03191, EC 1.3.1.98). Catalysed by UDP-N-acetylmuramate dehydrogenase: murB (MIS45_08715).
- UDP-N-acetylmuramate => UDP-N-acetylmuramoyl-L-alanine. ATP + UDP-N-acetylmuramate + L-Alanine <=> ADP + Orthophosphate + UDP-N-acetylmuramoyl-L-alanine (R03193, EC 6.3.2.8). Catalysed by UDP-N-acetylmuramate--alanine ligase: murC (MIS45_06995).
- UDP-N-acetylmuramoyl-L-alanine => UDP-N-acetylmuramoyl-L-alanyl-D-glutamate. ATP + UDP-N-acetylmuramoyl-L-alanine + D-Glutamate <=> ADP + Orthophosphate + UDP-N-acetylmuramoyl-L-alanyl-D-glutamate (R02783, EC 6.3.2.9). Catalysed by UDP-N-acetylmuramoylalanine--D-glutamate ligase: murD (MIS45_05030).
- UDP-N-acetylmuramoyl-L-alanyl-gamma-D-glutamyl-L-lysine + D-Alanyl-D-alanine => UDPMurNAc(oyl-L-Ala-D-gamma-Glu-L-Lys-D-Ala-D-Ala). ATP + UDP-N-acetylmuramoyl-L-alanyl-gamma-D-glutamyl-L-lysine + D-Alanyl-D-alanine <=> ADP + Orthophosphate + UDPMurNAc(oyl-L-Ala-D-gamma-Glu-L-Lys-D-Ala-D-Ala) (R04573, EC 6.3.2.10). Catalysed by UDP-N-acetylmuramoyl-tripeptide--D-alanyl-D-alanine ligase: MIS45_08315.
- UDPMurNAc(oyl-L-Ala-D-gamma-Glu-L-Lys-D-Ala-D-Ala) + di-trans,poly-cis-Undecaprenyl phosphate => MurAc(oyl-L-Ala-D-gamma-Glu-L-Lys-D-Ala-D-Ala)-diphospho-undecaprenol. UDPMurNAc(oyl-L-Ala-D-gamma-Glu-L-Lys-D-Ala-D-Ala) + di-trans,poly-cis-Undecaprenyl phosphate <=> UMP + MurAc(oyl-L-Ala-D-gamma-Glu-L-Lys-D-Ala-D-Ala)-diphospho-undecaprenol (R05629, EC 2.7.8.13). Catalysed by phospho-N-acetylmuramoyl-pentapeptide-transferase: mraY (MIS45_08270).
- MurAc(oyl-L-Ala-D-gamma-Glu-L-Lys-D-Ala-D-Ala)-diphospho-undecaprenol => Undecaprenyl-diphospho-N-acetylmuramoyl-(N-acetylglucosamine)-L-alanyl-gamma-D-glutamyl-L-lysyl-D-alanyl-D-alanine. MurAc(oyl-L-Ala-D-gamma-Glu-L-Lys-D-Ala-D-Ala)-diphospho-undecaprenol + UDP-N-acetyl-alpha-D-glucosamine <=> Undecaprenyl-diphospho-N-acetylmuramoyl-(N-acetylglucosamine)-L-alanyl-gamma-D-glutamyl-L-lysyl-D-alanyl-D-alanine + UDP (R05662, EC 2.4.1.227). Catalysed by UDP-N-acetylglucosamine--N-acetylmuramyl-(pentapeptide) pyrophosphoryl-undecaprenol N-acetylglucosamine transferase: murG (MIS45_03705).
- UDP-N-acetylmuramoyl-L-alanyl-D-glutamate => UDP-N-acetylmuramoyl-L-alanyl-gamma-D-glutamyl-meso-2,6-diaminopimelate. ATP + UDP-N-acetylmuramoyl-L-alanyl-D-glutamate + meso-2,6-Diaminoheptanedioate <=> ADP + Orthophosphate + UDP-N-acetylmuramoyl-L-alanyl-gamma-D-glutamyl-meso-2,6-diaminopimelate (R02788, EC 6.3.2.13). Catalysed by UDP-N-acetylmuramoyl-L-alanyl-D-glutamate--2,6-diaminopimelate ligase: MIS45_08355.
- UDP-N-acetylmuramoyl-L-alanyl-gamma-D-glutamyl-meso-2,6-diaminopimelate + D-Alanyl-D-alanine => UDP-N-acetylmuramoyl-L-alanyl-D-glutamyl-6-carboxy-L-lysyl-D-alanyl-D-alanine. ATP + UDP-N-acetylmuramoyl-L-alanyl-gamma-D-glutamyl-meso-2,6-diaminopimelate + D-Alanyl-D-alanine <=> ADP + Orthophosphate + UDP-N-acetylmuramoyl-L-alanyl-D-glutamyl-6-carboxy-L-lysyl-D-alanyl-D-alanine (R04617, EC 6.3.2.10). Catalysed by UDP-N-acetylmuramoyl-tripeptide--D-alanyl-D-alanine ligase: MIS45_08315.
- UDP-N-acetylmuramoyl-L-alanyl-D-glutamyl-6-carboxy-L-lysyl-D-alanyl-D-alanine + di-trans,poly-cis-Undecaprenyl phosphate => Undecaprenyl-diphospho-N-acetylmuramoyl-L-alanyl-D-glutamyl-meso-2,6-diaminopimeloyl-D-alanyl-D-alanine. UDP-N-acetylmuramoyl-L-alanyl-D-glutamyl-6-carboxy-L-lysyl-D-alanyl-D-alanine + di-trans,poly-cis-Undecaprenyl phosphate <=> UMP + Undecaprenyl-diphospho-N-acetylmuramoyl-L-alanyl-D-glutamyl-meso-2,6-diaminopimeloyl-D-alanyl-D-alanine (R05630, EC 2.7.8.13). Catalysed by phospho-N-acetylmuramoyl-pentapeptide-transferase: mraY.
- Undecaprenyl-diphospho-N-acetylmuramoyl-L-alanyl-D-glutamyl-meso-2,6-diaminopimeloyl-D-alanyl-D-alanine => Undecaprenyl-diphospho-N-acetylmuramoyl-(N-acetylglucosamine)-L-alanyl-D-glutamyl-meso-2,6-diaminopimeloyl-D-alanyl-D-alanine. Undecaprenyl-diphospho-N-acetylmuramoyl-L-alanyl-D-glutamyl-meso-2,6-diaminopimeloyl-D-alanyl-D-alanine + UDP-N-acetyl-alpha-D-glucosamine <=> Undecaprenyl-diphospho-N-acetylmuramoyl-(N-acetylglucosamine)-L-alanyl-D-glutamyl-meso-2,6-diaminopimeloyl-D-alanyl-D-alanine + UDP (R05032, EC 2.4.1.227). Catalysed by UDP-N-acetylglucosamine--N-acetylmuramyl-(pentapeptide) pyrophosphoryl-undecaprenol N-acetylglucosamine transferase: murG.
- UDP-N-acetyl-3-(1-carboxyvinyl)-D-glucosamine => UDP-N-acetylmuramate. UDP-N-acetylmuramate + NADP+ <=> UDP-N-acetyl-3-(1-carboxyvinyl)-D-glucosamine + NADPH + H+ (R03192, EC 1.3.1.98). Catalysed by UDP-N-acetylmuramate dehydrogenase: murB.
- D-Alanine <=> D-Alanyl-D-alanine. ATP + 2 D-Alanine <=> ADP + Orthophosphate + D-Alanyl-D-alanine (R01150, EC 6.3.2.4). Catalysed by D-alanine-D-alanine ligase: MIS45_06990.
- trans,trans-Farnesyl diphosphate => di-trans,poly-cis-Undecaprenyl diphosphate. trans,trans-Farnesyl diphosphate + 8 Isopentenyl diphosphate <=> di-trans,poly-cis-Undecaprenyl diphosphate + 8 Diphosphate (R06447, EC 2.5.1.31). Catalysed by undecaprenyl diphosphate synthase: MIS45_10295.
- di-trans,poly-cis-Undecaprenyl diphosphate => di-trans,poly-cis-Undecaprenyl phosphate. di-trans,poly-cis-Undecaprenyl diphosphate + H2O <=> di-trans,poly-cis-Undecaprenyl phosphate + Orthophosphate (R05627, EC 3.6.1.27). Catalysed by undecaprenyl-diphosphatase: MIS45_03885.

Other genes on the map
- mtgA (MIS45_04840): monofunctional biosynthetic peptidoglycan transglycosylase [K03814; EC 2.4.99.28]
- MIS45_04685: penicillin-binding protein 1A [K05366; EC 2.4.99.28, 3.4.16.4]
- mrdA (MIS45_07460): penicillin-binding protein 2 [K05515; EC 3.4.16.4]
- MIS45_08370: penicillin-binding protein 2 [K03587; EC 3.4.16.4]
- MIS45_04225: D-alanyl-D-alanine carboxypeptidase [K07258; EC 3.4.16.4]

This pathway is Peptidoglycan biosynthesis - Wielerella bovis.
KEGG pathway wbo00550
Class: Metabolism > Glycan biosynthesis and metabolism

Peptidoglycan is a macromolecule made of long aminosugar strands cross-linked by short peptides. It forms the cell wall in bacteria surrounding the cytoplasmic membrane. The glycan strands are typically comprised of repeating N-acetylglucosamine (GlcNAc) and N-acetylmuramic acid (MurNAc) disaccharides. Each MurNAc is linked to a peptide of three to five amino acid residues. Disaccharide subunits are first assembled on the cytoplasmic side of the bacterial membrane on a polyisoprenoid anchor (lipid I and II). Polymerization of disaccharide subunits by transglycosylases and cross-linking of glycan strands by transpeptidases occur on the other side of the membrane. Bacterial cell wall biosynthesis inhibitors form a major class of antibiotics.
